One subsystem of 754.3 (emmamglass/ProbioticsAndWomensHealth), a genome-scale metabolic model of Pasteurella dagmatis: 15 reactions and 12 genes.
The model file names no subsystems; reactions are grouped by the subsystem or pathway that their identifiers have in BiGG, VMH, KEGG or MetaCyc, so a group may be only a fragment of its pathway.
Identifiers like msd:MYSTI_06963 are KEGG genes, often of other species, which seem to stand in for this genome's matching genes.

1. RXN-6321, EC 2.1.2.10
   5-Formyltetrahydrofolate + H+ → H2O + 5-10-Methenyltetrahydrofolate  (cytosol)
   Genes: msd:MYSTI_06963

2. N2-Formyl-N1-(5-phospho-D-ribosyl)glycinamide formyltransferase, EC 2.1.2.2
   2 H+ + Tetrahydrofolate + N-Formyl-GAR ⇌ 5-10-Methenyltetrahydrofolate + GAR + H2O  (cytosol)
   Genes: pdag:4362423_00042 or pdag:4362423_01346

3. Methenyltetrahydrofolate Cyclohydrolase, EC 3.5.4.9
   H+ + 10-Formyltetrahydrofolate ⇌ H2O + 5-10-Methenyltetrahydrofolate  (cytosol)
   Genes: pdag:4362423_00092

4. Methylenetetrahydrofolate Dehydrogenase (Nadp+), EC 1.5.1.5
   NADPH + 5-10-Methenyltetrahydrofolate ⇌ NADP + 5-10-Methylenetetrahydrofolate  (cytosol)
   Genes: pdag:4362423_00092

5. 5-Methyltetrahydrofolate:Nad+ Oxidoreductase, EC 1.5.1.20
   NADH + H+ + 5-10-Methylenetetrahydrofolate ⇌ 5-Methyltetrahydrofolate + NAD  (cytosol)
   Genes: pdag:4362423_00965

6. 5,10-methylenetetrahydrofolate reductase (FADH)-(NADP), EC 1.5.1.20
   NADPH + H+ + 5-10-Methylenetetrahydrofolate ⇌ NADP + 5-Methyltetrahydrofolate  (cytosol)
   Genes: pdag:4362423_00965

7. 5-Formyltetrahydrofolate Cyclo-Ligase, EC 6.3.3.2
   ATP + 5-Formyltetrahydrofolate → ADP + Phosphate + 5-10-Methenyltetrahydrofolate  (cytosol)
   Genes: pdag:4362423_02032

8. 5,6,7,8-Tetrahydrofolate:Nadp+ Oxidoreductase, EC 1.5.1.3
   Folate + 2 NADPH + 2 H+ ⇌ 2 NADP + Tetrahydrofolate  (cytosol)
   Genes: pdag:4362423_00051 or this:HZT40_08735

9. 5,6,7,8-tetrahydrofolate:NADP+ oxidoreductase, EC 1.5.1.3
   NADP + Tetrahydrofolate ⇌ NADPH + H+ + Dihydrofolate  (cytosol)
   Genes: pdag:4362423_00051 or this:HZT40_08735

10. Dihydrofolate:NAD+ oxidoreductase, EC 1.5.1.3
   Dihydrofolate + NAD ⇌ NADH + H+ + Folate  (cytosol)
   Genes: pdag:4362423_00051 or this:HZT40_08735

11. 5,6,7,8-Tetrahydrofolate:NAD+ oxidoreductase, EC 1.5.1.3
   2 NAD + Tetrahydrofolate ⇌ 2 NADH + 2 H+ + Folate  (cytosol)
   Genes: pdag:4362423_00051 or this:HZT40_08735

12. Dihydrofolate:NADP+ oxidoreductase, EC 1.5.1.3
   NADP + Dihydrofolate ⇌ NADPH + H+ + Folate  (cytosol)
   Genes: pdag:4362423_00051 or this:HZT40_08735

13. 5,6,7,8-Tetrahydrofolate:NAD+ oxidoreductase, EC 1.5.1.3
   NADH + H+ + Dihydrofolate ⇌ NAD + Tetrahydrofolate  (cytosol)
   Genes: pdag:4362423_00051 or this:HZT40_08735

14. Formate--Tetrahydrofolate Ligase, EC 6.3.4.3
   ATP + Formate + Tetrahydrofolate ⇌ ADP + Phosphate + 10-Formyltetrahydrofolate  (cytosol)
   Genes: asac:ATHSA_0965

15. 10-Formyltetrahydrofolate:L-methionyl-tRNA N-formyltransferase, EC 2.1.2.9
   L-Methionyl-tRNA + 10-Formyltetrahydrofolate ⇌ N-Formylmethionyl-tRNA + H+ + Tetrahydrofolate  (cytosol)
   Genes: pdag:4362423_01852 or eat:EAT1b_2867 or haxi:HAALTHF_00280n

Genes: pdag:4362423_00042, pdag:4362423_01346, pdag:4362423_00051, this:HZT40_08735, msd:MYSTI_06963, pdag:4362423_00965, asac:ATHSA_0965, pdag:4362423_00092, pdag:4362423_01852, eat:EAT1b_2867, haxi:HAALTHF_00280n, pdag:4362423_02032

Subsystem: One carbon pool by folate